Organism: Corvus brachyrhynchos. Proteins placed by automatic annotation (unreviewed entries).

Member: aldose 1-epimerase (EC 5.1.3.3). Genes: N302_08594 (A0A091EYI6)
  alpha-D-glucose = beta-D-glucose [RHEA:10264]
  alpha-D-galactose = beta-D-galactose [RHEA:28675]
Member: hexokinase (EC 2.7.1.1); glucokinase (EC 2.7.1.2). Genes: N302_02059 (A0A091F4T2), N302_07332 (A0A091FAX7)
  D-glucose + ATP = D-glucose 6-phosphate + ADP + H(+) [RHEA:17825]
  a D-hexose + ATP = a D-hexose 6-phosphate + ADP + H(+) [RHEA:22740]
  D-fructose + ATP = D-fructose 6-phosphate + ADP + H(+) [RHEA:16125]
Member: hexokinase (EC 2.7.1.1); glucokinase (EC 2.7.1.2). Genes: N302_05319 (A0A091EGK8)
  D-glucose + ATP = D-glucose 6-phosphate + ADP + H(+) [RHEA:17825]
  a D-hexose + ATP = a D-hexose 6-phosphate + ADP + H(+) [RHEA:22740]
  D-fructose + ATP = D-fructose 6-phosphate + ADP + H(+) [RHEA:16125]
  D-mannose + ATP = D-mannose 6-phosphate + ADP + H(+) [RHEA:11028]

Pathway: hexose metabolism (carbohydrate metabolism) in Corvus brachyrhynchos.
